Organism: Halosimplex carlsbadense 2-9-1. Proteins placed by automatic annotation (unreviewed entries).

Sub-pathway: FMN from riboflavin (CTP route)
Step 1 of 1: CTP-dependent riboflavin kinase (EC 2.7.1.161). Genes: ribK (C475_04875, M0CY20)
  riboflavin + CTP = CDP + FMN + H(+) [RHEA:25021]

Pathway: FMN biosynthesis (cofactor biosynthesis) in Halosimplex carlsbadense 2-9-1.
